Organism: Micromonas commoda
Source: MapMan bin assignment (PLAZA 5.0)

Glutathione-mediated detoxification (1):
MCO13G368

MapMan bin: External stimuli response > toxic compounds > arsenic
Identifier: 26.7.2
Parent bin: External stimuli response > toxic compounds
Child terms with annotated genes: External stimuli response > toxic compounds > arsenic > glutathione-mediated detoxification (1)
